A KEGG organism pathway
Organism: Erythranthe guttata (spotted monkey flower) (Eukaryotes > Plants > Eudicots > Lopseed family)
Projected from a reference pathway through KEGG orthologs, so not all of it need apply to this organism.

## Genes
* 105966256: LIM domain-containing protein WLIM1-like [K09377]
* 105956066: LIM domain-containing protein WLIM1-like [K09377]
* 105959273: LIM domain-containing protein WLIM1 [K09377]
* 105971429: LIM domain-containing protein WLIM1-like [K09377]
* 105960519: LIM domain-containing protein PLIM2c-like [K09377]
* 105952145: LIM domain-containing protein WLIM1-like [K09377]
* 105964037: LIM domain-containing protein PLIM2b [K09377]
* WLIM2A (105977862): LIM domain-containing protein WLIM2b [K09377]
* CPA (105963121): F-actin-capping protein subunit alpha-like [K10364]
* 105952568: F-actin-capping protein subunit alpha [K10364]
* 105972618: probable F-actin-capping protein subunit beta [K10365]
* CPB (105960617): probable F-actin-capping protein subunit beta [K10365]
* LOS2 (105960468): enolase [K01689; EC 4.2.1.11]
* ENOC (105949165): cytosolic enolase 3 [K01689; EC 4.2.1.11]
* ENO1 (105962726): enolase 1, chloroplastic [K01689; EC 4.2.1.11]
* 105953108: AMP deaminase-like [K01490; EC 3.5.4.6]
* 105967631: AMP deaminase-like [K01490; EC 3.5.4.6]
* 105970055: AMP deaminase [K01490; EC 3.5.4.6]
* 105969739: protein SAD1/UNC-84 domain protein 1-like [K19347]

This pathway is Cytoskeleton in muscle cells - Erythranthe guttata (spotted monkey flower).
KEGG pathway egt04820
Class: Cellular Processes > Cell motility
